D-alanine biosynthesis in Pseudonocardia benzenivorans CB1190

Class: Amino-acid biosynthesis. Proteins placed by automatic annotation (unreviewed entries).

Sub-pathway: D-alanine from L-alanine
Step 1 of 1: alanine racemase (EC 5.1.1.1). Genes: Psed_5369 (F4CW85)
  L-alanine = D-alanine [RHEA:20249]
